# DNA replication - Glutamicibacter protophormiae
KEGG pathway gpr03030
Organism: Glutamicibacter protophormiae (Prokaryotes > Bacteria > Actinomycetota > Glutamicibacter)
Projected from a reference pathway through KEGG orthologs, so not all of it need apply to this organism.
Only part of this genome's gene assignments is listed here.
Class: Genetic Information Processing > Replication and repair

A complex network of interacting proteins and enzymes is required for DNA replication. Generally, DNA replication follows a multistep enzymatic pathway. At the DNA replication fork, a DNA helicase (DnaB or MCM complex) precedes the DNA synthetic machinery and unwinds the duplex parental DNA in cooperation with the SSB or RPA. On the leading strand, replication occurs continuously in a 5 to 3 direction, whereas on the lagging strand, DNA replication occurs discontinuously by synthesis and joining of short Okazaki fragments. In prokaryotes, the leading strand replication apparatus consists of a DNA polymerase (pol III core), a sliding clamp (beta), and a clamp loader (gamma delta complex). The DNA primase (DnaG) is needed to form RNA primers. Normally, during replication of the lagging-strand DNA template, an RNA primer is removed either by an RNase H or by the 5 to 3 exonuclease activity of DNA pol I, and the DNA ligase joins the Okazaki fragments. In eukaryotes, three DNA polymerases (alpha, delta, and epsilon) have been identified. DNA primase forms a permanent complex with DNA polymerase alpha. PCNA and RFC function as a clamp and a clamp loader. FEN 1 and RNase H1 remove the RNA from the Okazaki fragments and DNA ligase I joins the DNA.

Genes:
* ligA (JQN66_04470): NAD-dependent DNA ligase LigA [K01972; EC 6.5.1.2]
* dnaB (JQN66_17205): replicative DNA helicase [K02314; EC 5.6.2.3]
* JQN66_04815: DNA primase [K02316; EC 2.7.7.101]
* polA (JQN66_10155): DNA polymerase I [K02335; EC 2.7.7.7]
* dnaE (JQN66_10780): DNA polymerase III subunit alpha [K02337; EC 2.7.7.7]
* dnaN (JQN66_00010): DNA polymerase III subunit beta [K02338; EC 2.7.7.7]
* holA (JQN66_08690): DNA polymerase III subunit delta [K02340; EC 2.7.7.7]
* JQN66_02805: DNA polymerase III subunit delta' [K02341; EC 2.7.7.7]
* JQN66_06740: exonuclease [K02342; EC 2.7.7.7]
* JQN66_09575: DNA polymerase III subunit epsilon [K02342; EC 2.7.7.7]
* JQN66_11185: 3'-5' exonuclease [K02342; EC 2.7.7.7]
* JQN66_01645: DNA polymerase III subunit gamma and tau [K02343; EC 2.7.7.7]
* JQN66_02530: single-stranded DNA-binding protein [K03111]
* JQN66_09760: single-stranded DNA-binding protein [K03111]
* JQN66_17415: single-stranded DNA-binding protein [K03111]
* JQN66_18255: single-stranded DNA-binding protein [K03111]
* JQN66_13450: DUF4440 domain-containing protein [K03469; EC 3.1.26.4]
* JQN66_07790: ribonuclease HII [K03470; EC 3.1.26.4]
